Selenocysteinyl-tRNA(Sec) biosynthesis in Coemansia reversa NRRL 1564

Class: Aminoacyl-tRNA biosynthesis. Proteins placed by automatic annotation (unreviewed entries).

Other members. Genes: COEREDRAFT_83491 (A0A2G5B391), COEREDRAFT_81156 (A0A2G5BBV9)
